Organism: Capsicum annuum
Source: MapMan bin assignment (PLAZA 5.0)

2-keto acid transporter (5):
CAN.G1101.3, CAN.G1237.30, CAN.G1394.23, CAN.G2125.2, CAN.G284.3

Small transporter (1):
CAN.G54.5

MapMan bin: Solute transport > carrier-mediated transport > BART superfamily > BASS family
Identifier: 24.2.5.1
Parent bin: Solute transport > carrier-mediated transport > BART superfamily
Child terms with annotated genes: Solute transport > carrier-mediated transport > BART superfamily > BASS family > 2-keto acid transporter (BAT) (5); Solute transport > carrier-mediated transport > BART superfamily > BASS family > small solute transporter (BASS) (1)
